L-phenylalanine biosynthesis II

Organism: Salvia miltiorrhiza Bunge
Source: RedsageCyc enzyme list, placed on PMN pathways by enzyme name (computationally predicted pathway/genome database)

Identifier: PWY-3462
Pathway class: L-phenylalanine Biosynthesis
Part of: superpathway of L-phenylalanine and L-tyrosine biosynthesis
Evidence in the reference record: computational

Summary (from the reference record of this pathway):
The three aromatic amino acids, tryptophan, tyrosine, and phenylalanine, derived from the common precursor chorismate, are not only constituents of proteins but also precursors of many secondary metabolites found in plants. There are two possible routes to synthesize phenylalanine from the intermediate prephenate: via arogenate by the activity of prephenate aminotransferase or via phenylpyruvate by the activity of prephenate dehydratase. The phenylpyruvate route has been confirmed in many microorganisms including E.coli and yeast. However, compiling evidence suggests that many plants employ the arogenate route. There is so far no evidence for the phenylpyruvate route in plants. Prephenate dehydratase has never been detected in any plants. Yet, the two alternative routes have been reported co-exist in many microorganisms. Arogenate is the branch-point and the immediate precursor for the synthesis of both tyrosine and phenylalanine. Arogenate dehydratase is the key enzyme channeling arogenate towards phenylalanine synthesis. Its activity is strongly feedback inhibited by phenylalanine.

Reaction steps:
1. chorismate => prephenate (EC 5.4.99.5; CHORISMATEMUT-RXN)
   enzyme: chorismate mutase, encoded by SMIL_00001127, SMIL_00003944, SMIL_00028801
2. prephenate + L-glutamate <=> L-arogenate + 2-oxoglutarate (EC 2.6.1.79; PREPHENATE-TRANSAMINE-RXN)
   no enzyme is linked to this step in the database
3. H+ + L-arogenate => CO2 + H2O + L-phenylalanine (EC 4.2.1.91; CARBOXYCYCLOHEXADIENYL-DEHYDRATASE-RXN)
   enzyme: arogenate dehydratase, encoded by SMIL_00025534, SMIL_00001027, SMIL_00009471, SMIL_00009472, SMIL_00016859, SMIL_00025455

Genes (9): SMIL_00001127, SMIL_00003944, SMIL_00028801, SMIL_00025534, SMIL_00001027, SMIL_00009471, SMIL_00009472, SMIL_00016859, SMIL_00025455
